MapMan bin: lipid metabolism > lipid degradation > beta-oxidation > multifunctional
Species: Physcomitrium patens
Database: MapMan bin assignment (MapMan 3, cosmoss V1.6)
Identifier: 11.9.4.9
Parent bin: lipid metabolism > lipid degradation > beta-oxidation

Genes assigned to this bin (3):
- Pp1s283_76V6.1
- Pp1s75_175V6.1
- Pp1s165_33V6.1
